Organism: Solanum lycopersicum
Source: MapMan bin assignment (PLAZA 5.0)

Genes assigned to this bin (3):
- C5-SD (delta(7)-sterol-C5(6)-desaturase)
- LOC101256156 (delta(7)-sterol-C5(6)-desaturase 1)
- Solyc02g086190.3

MapMan bin: Lipid metabolism > phytosterol biosynthesis > plant sterol pathway > delta7-sterol C-5 desaturase
Identifier: 5.5.1.5
Parent bin: Lipid metabolism > phytosterol biosynthesis > plant sterol pathway
